A KEGG organism pathway
Organism: Galendromus occidentalis (western predatory mite) (Eukaryotes > Animals > other Arthropods > Chelicerates)
Projected from a reference pathway through KEGG orthologs, so not all of it need apply to this organism.

[Reaction sequence 1 (genes listed for only part of it)]
(1) L-Methionine => S-Adenosyl-L-methionine. Orthophosphate + Diphosphate + S-Adenosyl-L-methionine <=> ATP + L-Methionine + H2O (R00177, EC 2.5.1.6). Catalysed by S-adenosylmethionine synthetase: 100906343, 100906488, 100907982.
(2) S-Adenosyl-L-methionine => S-Adenosylmethioninamine. S-Adenosyl-L-methionine + H+ <=> S-Adenosylmethioninamine + CO2 (R00178, EC 4.1.1.50). Catalysed by S-adenosylmethionine decarboxylase: SamDC (100898038).
(3) S-Adenosylmethioninamine => 5'-Methylthioadenosine. S-Adenosylmethioninamine + Putrescine <=> 5'-Methylthioadenosine + Spermidine (R01920, EC 2.5.1.16). Catalysed by spermidine synthase: SpdS (100908997).
(4) 5'-Methylthioadenosine => 5-Methylthio-D-ribose. Reaction R01401. No gene is listed for this step.
(5) 5-Methylthio-D-ribose => S-Methyl-5-thio-D-ribose 1-phosphate. Reaction R04143. No gene is listed for this step.
  Alternative to steps 4-5: 5'-Methylthioadenosine => S-Methyl-5-thio-D-ribose 1-phosphate. 5'-Methylthioadenosine + Orthophosphate <=> Adenine + S-Methyl-5-thio-D-ribose 1-phosphate (R01402, EC 2.4.2.28). Catalysed by 5'-methylthioadenosine phosphorylase: 100905023.
(6) S-Methyl-5-thio-D-ribose 1-phosphate <=> S-Methyl-5-thio-D-ribulose 1-phosphate (R04420, EC 5.3.1.23). Catalysed by methylthioribose-1-phosphate isomerase: 100903216.
(7) S-Methyl-5-thio-D-ribulose 1-phosphate => 2,3-Diketo-5-methylthiopentyl-1-phosphate. S-Methyl-5-thio-D-ribulose 1-phosphate <=> 2,3-Diketo-5-methylthiopentyl-1-phosphate + H2O (R07392, EC 4.2.1.109). Catalysed by methylthioribulose-1-phosphate dehydratase: 100898955.
(8) 2,3-Diketo-5-methylthiopentyl-1-phosphate => 2-Hydroxy-3-keto-5-methylthiopentenyl-1-phosphate. Reaction R07393. No gene is listed for this step.
(9) 2-Hydroxy-3-keto-5-methylthiopentenyl-1-phosphate => 1,2-Dihydroxy-5-(methylthio)pent-1-en-3-one. Reaction R07394. No gene is listed for this step.
  Alternative to steps 8-9: 2,3-Diketo-5-methylthiopentyl-1-phosphate => 1,2-Dihydroxy-5-(methylthio)pent-1-en-3-one. 2,3-Diketo-5-methylthiopentyl-1-phosphate + H2O <=> 1,2-Dihydroxy-5-(methylthio)pent-1-en-3-one + Orthophosphate (R07395, EC 3.1.3.77). Catalysed by enolase-phosphatase E1: Enoph (100906187).
(10) 1,2-Dihydroxy-5-(methylthio)pent-1-en-3-one => 4-Methylthio-2-oxobutanoic acid. 1,2-Dihydroxy-5-(methylthio)pent-1-en-3-one + Oxygen <=> 4-Methylthio-2-oxobutanoic acid + Formate (R07364, EC 1.13.11.54). Catalysed by 1,2-dihydroxy-3-keto-5-methylthiopentene dioxygenase: Adi1 (100897728).
(11) 4-Methylthio-2-oxobutanoic acid => L-Methionine. 4-Methylthio-2-oxobutanoic acid + L-Glutamate <=> L-Methionine + 2-Oxoglutarate (R07396, EC 2.6.1.5). Catalysed by tyrosine aminotransferase: Tat (100901487).

[Reaction sequence 2 (genes listed for only part of it)]
(1) L-Methionine => S-Adenosyl-L-methionine. Reaction R00177 (100906343, 100906488, 100907982), as in step 1 of reaction sequence 1.
(2) S-Adenosyl-L-methionine => S-Adenosyl-L-homocysteine. Reaction R04858. No gene is listed for this step.
(3) S-Adenosyl-L-homocysteine => L-Homocysteine. S-Adenosyl-L-homocysteine + H2O <=> Adenosine + L-Homocysteine (R00192, EC 3.13.2.1). Catalysed by adenosylhomocysteinase: Ahcy (100899466), 100907859.
(4) L-Serine + L-Homocysteine => L-Cystathionine. L-Serine + L-Homocysteine <=> L-Cystathionine + H2O (R01290, EC 4.2.1.22). Catalysed by cystathionine beta-synthase: Cbs (100897671).

[Further reactions]
  L-Cystathionine => L-Homocysteine. L-Cystathionine + H2O <=> L-Homocysteine + Ammonia + Pyruvate (R01286, EC 4.4.1.13). Catalysed by kynurenine---oxoglutarate transaminase / cysteine-S-conjugate beta-lyase / glutamine---phenylpyruvate transaminase: Kyat (100899183).
  L-Cystathionine <=> L-Cysteine. L-Cystathionine + H2O <=> L-Cysteine + Ammonia + 2-Oxobutanoate (R01001, EC 4.4.1.1). Catalysed by cystathionine gamma-lyase: Cth (100905034).
  L-Serine <=> O-Acetyl-L-serine. L-Serine + Acetyl-CoA <=> O-Acetyl-L-serine + CoA (R00586, EC 2.3.1.30). Catalysed by serine O-acetyltransferase: 100908909.
  S-Adenosyl-L-methionine => S-Adenosyl-L-homocysteine. S-Adenosyl-L-methionine + Glycine <=> S-Adenosyl-L-homocysteine + Sarcosine (R00367, EC 2.1.1.20). Catalysed by glycine N-methyltransferase: Gnmt (100900049).
  S-Adenosylmethioninamine => 5'-Methylthioadenosine. S-Adenosylmethioninamine + Spermidine <=> 5'-Methylthioadenosine + Spermine (R02869, EC 2.5.1.22). Catalysed by spermine synthase: Sms (100898614).
  1,2-Dihydroxy-5-(methylthio)pent-1-en-3-one => 3-(Methylthio)propanoate. 1,2-Dihydroxy-5-(methylthio)pent-1-en-3-one + Oxygen <=> 3-(Methylthio)propanoate + Formate + CO (R07363, EC 1.13.11.53). Catalysed by 1,2-dihydroxy-3-keto-5-methylthiopentene dioxygenase: Adi1.
  2-Oxobutanoate <=> (S)-2-Aminobutanoate. (S)-2-Aminobutanoate + 2-Oxoglutarate <=> 2-Oxobutanoate + L-Glutamate (R10991, EC 2.6.1.42). Catalysed by branched-chain amino acid aminotransferase: 100898146, 100909180.
  (S)-2-Aminobutanoate => gamma-L-Glutamyl-L-2-aminobutyrate. ATP + L-Glutamate + (S)-2-Aminobutanoate <=> ADP + Orthophosphate + gamma-L-Glutamyl-L-2-aminobutyrate (R10993, EC 6.3.2.2). Catalysed by glutamate---cysteine ligase catalytic subunit: Gclc (100903209); glutamate---cysteine ligase regulatory subunit: Gclm (100903867).
  gamma-L-Glutamyl-L-2-aminobutyrate => Ophthalmate. ATP + gamma-L-Glutamyl-L-2-aminobutyrate + Glycine <=> ADP + Orthophosphate + Ophthalmate (R10994, EC 6.3.2.3). Catalysed by glutathione synthase: 100901576.
  2-Oxobutanoate <=> (S)-2-Aminobutanoate. L-Alanine + 2-Oxobutanoate <=> Pyruvate + (S)-2-Aminobutanoate (R10992, EC 2.6.1.44). Catalysed by alanine-glyoxylate transaminase / (R)-3-amino-2-methylpropionate-pyruvate transaminase: 100901551.
  L-Cysteine <=> Pyruvate. L-Cysteine + H2O <=> Hydrogen sulfide + Pyruvate + Ammonia (R00782, EC 4.4.1.1, 4.4.1.13). Catalysed by kynurenine---oxoglutarate transaminase / cysteine-S-conjugate beta-lyase / glutamine---phenylpyruvate transaminase: Kyat; cystathionine gamma-lyase: Cth.
  L-Cysteine => 3-Sulfino-L-alanine. L-Cysteine + Oxygen <=> 3-Sulfino-L-alanine (R00893, EC 1.13.11.20). Catalysed by cysteine dioxygenase: 100906204.
  3-Sulfino-L-alanine => 3-Sulfinylpyruvate. 3-Sulfino-L-alanine + 2-Oxoglutarate <=> 3-Sulfinylpyruvate + L-Glutamate (R02619, EC 2.6.1.1). Catalysed by aspartate aminotransferase, cytoplasmic: Got1 (100907428); aspartate aminotransferase, mitochondrial: Got2 (100905190), 100908879.
  L-Cysteine <=> Mercaptopyruvate. L-Cysteine + 2-Oxoglutarate <=> Mercaptopyruvate + Glutamate (R00896, EC 2.6.1.1). Catalysed by aspartate aminotransferase, cytoplasmic: Got1; aspartate aminotransferase, mitochondrial: Got2, 100908879.
  L-Cysteate <=> 3-Sulfopyruvate. L-Cysteate + 2-Oxoglutarate <=> 3-Sulfopyruvate + L-Glutamate (R02433, EC 2.6.1.1). Catalysed by aspartate aminotransferase, cytoplasmic: Got1; aspartate aminotransferase, mitochondrial: Got2, 100908879.
  L-Cystine => Thiocysteine. L-Cystine + H2O <=> Pyruvate + Ammonia + Thiocysteine (R02408, EC 4.4.1.1, 4.4.1.13). Catalysed by kynurenine---oxoglutarate transaminase / cysteine-S-conjugate beta-lyase / glutamine---phenylpyruvate transaminase: Kyat; cystathionine gamma-lyase: Cth.
  O-Phospho-L-serine <=> 3-Phosphonooxypyruvate. O-Phospho-L-serine + 2-Oxoglutarate <=> 3-Phosphonooxypyruvate + L-Glutamate (R04173, EC 2.6.1.52). Catalysed by phosphoserine aminotransferase: 100907004.
  3-Phosphonooxypyruvate <=> 3-Phospho-D-glycerate. 3-Phospho-D-glycerate + NAD+ <=> 3-Phosphonooxypyruvate + NADH + H+ (R01513, EC 1.1.1.95). Catalysed by D-3-phosphoglycerate dehydrogenase / 2-oxoglutarate reductase: 108865074.
  (2R)-3-Sulfolactate <=> 3-Sulfopyruvate. (2R)-3-Sulfolactate + NAD+ <=> 3-Sulfopyruvate + NADH + H+ (R07136, EC 1.1.1.37). Catalysed by malate dehydrogenase: Mdh1 (100899480); malate dehydrogenase: Mdh2 (100907274).

The pathway described above: Cysteine and methionine metabolism - Galendromus occidentalis (western predatory mite)
KEGG pathway goe00270
Class: Metabolism > Amino acid metabolism

[Modules complete in this genome]
  Methionine degradation (M00035)
  Methionine salvage pathway (M00034)
  Cysteine biosynthesis, homocysteine + serine => cysteine (M00338)
